Organism: Brevibacterium sanguinis. Proteins placed by automatic annotation (unreviewed entries).

Member: enoyl-[acyl-carrier-protein] reductase (NADH) (EC 1.3.1.9). Genes: DFO65_105313 (A0A366IJC2)
  a 2,3-saturated acyl-[ACP] + NAD(+) = a (2E)-enoyl-[ACP] + NADH + H(+) [RHEA:10240]

Pathway: mycolic acid biosynthesis (lipid metabolism) in Brevibacterium sanguinis.
